Protein glycosylation in Streptomyces rubellomurinus

Class: Protein modification. Proteins placed by automatic annotation (unreviewed entries).

Other members. Genes: VM95_14305 (A0A0F2TEK8)
